A KEGG organism pathway
Organism: Gavia stellata (red-throated loon) (Eukaryotes > Animals > Birds > other Neoaves)
Derived from the reference map by orthology, which does not show that the pathway is active here.
Only part of this genome's gene assignments is listed here.

Reaction sequence 1 (genes listed for only part of it):
1. C22970 => C22971. C22970 + H2O <=> C22971 + Hexadecanoic acid (R13398, EC 3.-.-.-). Catalysed by GPI inositol-deacylase: PGAP1 (104256922).
2. C22971 => C22963. C22971 + H2O <=> C22963 + Ethanolamine phosphate (R13399, EC 3.1.-.-). Catalysed by ethanolamine phosphate phosphodiesterase: MPPE1 (104261567).
3. C22963 => C22964. Reaction R13394.
4. C22964 => C22965. C22964 + Stearoyl-CoA <=> C22965 + CoA (R13396, EC 2.3.1.-). Catalysed by post-GPI attachment to proteins factor 2: PGAP2 (104255497).

Further reactions:
1-Phosphatidyl-D-myo-inositol => (GlcNAc)1 (Ino-P)1. UDP-N-acetyl-D-glucosamine + 1-Phosphatidyl-D-myo-inositol <=> UDP + G00143 (R05916, EC 2.4.1.198). Catalysed by phosphatidylinositol N-acetylglucosaminyltransferase subunit A: PIGA (104262412); phosphatidylinositol N-acetylglucosaminyltransferase subunit H: PIGH (104260416); phosphatidylinositol N-acetylglucosaminyltransferase subunit Q: PIGQ (104258506); phosphatidylinositol N-acetylglucosaminyltransferase subunit P: PIGP (104250911); dolichol phosphate-mannose biosynthesis regulatory protein: DPM2 (104253762); phosphatidylinositol N-acetylglucosaminyltransferase subunit Y: PIGY (104260247).
(GlcNAc)1 (Ino-P)1 => (GlcN)1 (Ino-P)1. G00143 + H2O <=> G00144 + Acetate (R05917, EC 3.5.1.89). Catalysed by N-acetylglucosaminylphosphatidylinositol deacetylase: PIGL (104260653).
(GlcN)1 (Ino(acyl)-P)1 => (GlcN)1 (Ino(acyl)-P)1 (Man)1. Dolichyl phosphate D-mannose + G00145 <=> Dolichyl phosphate + G00146 (R05919, EC 2.4.1.-). Catalysed by GPI mannosyltransferase 1 subunit X: PIGX (104251999).
(GlcN)1 (Ino(acyl)-P)1 (Man)1 <=> (GlcN)1 (Ino(acyl)-P)1 (Man)2. G00146 + Dolichyl phosphate D-mannose <=> G13128 + Dolichyl phosphate (R12350, EC 2.4.1.-). Catalysed by GPI mannosyltransferase 2: PIGV (104264062).
(GlcN)1 (Ino(acyl)-P)1 (Man)2 <=> (GlcN)1 (Ino(acyl)-P)1 (Man)2 (EtN)1 (P)1. G13128 + Phosphatidylethanolamine <=> G00148 + 1,2-Diacyl-sn-glycerol (R12351, EC 2.7.-.-). Catalysed by GPI ethanolamine phosphate transferase 1: PIGN (104260372).
(GlcN)1 (Ino(acyl)-P)1 (Man)2 (EtN)1 (P)1 => (GlcN)1 (Ino(acyl)-P)1 (Man)3 (EtN)1 (P)1. Dolichyl phosphate D-mannose + G00148 <=> Dolichyl phosphate + G00149 (R05922, EC 2.4.1.-). Catalysed by GPI mannosyltransferase 3: PIGB (104256050).
(GlcN)1 (Ino(acyl)-P)1 (Man)3 (EtN)1 (P)1 => (GlcN)1 (Ino(acyl)-P)1 (Man)3 (EtN)2 (P)2. Phosphatidylethanolamine + G00149 <=> 1,2-Diacyl-sn-glycerol + G13044 (R08107, EC 2.7.-.-). Catalysed by GPI ethanolamine phosphate transferase 2/3 subunit F: PIGF (104252324).
(GlcN)1 (Ino(acyl)-P)1 (Man)3 (EtN)2 (P)2 => (GlcN)1 (Ino(acyl)-P)1 (Man)3 (EtN)3 (P)3. Phosphatidylethanolamine + G13044 <=> 1,2-Diacyl-sn-glycerol + G13152 (R12702, EC 2.7.-.-). Catalysed by GPI ethanolamine phosphate transferase 2/3 subunit F: PIGF.
(GlcN)1 (Ino-P)1 => 6-(alpha-D-glucosaminyl)-1D-myo-inositol. G00144 + H2O <=> 6-(alpha-D-glucosaminyl)-1D-myo-inositol + Phosphatidate (R06623, EC 3.1.4.50). Catalysed by glycosylphosphatidylinositol phospholipase D: GPLD1 (104254087).
Dolichyl phosphate D-mannose + (GlcN)1 (Ino(acyl)-P)1 (Man)3 (EtN)1 (P)1 => (GlcN)1 (Ino(acyl)-P)1 (Man)4 (EtN)1 (P)1. Dolichyl phosphate D-mannose + G00149 <=> Dolichyl phosphate + G00140 (R07129, EC 2.4.1.-). Catalysed by GPI mannosyltransferase 4: PIGZ (104250676).
(GlcN)1 (Ino(acyl)-P)1 (Man)4 (EtN)1 (P)1 + Phosphatidylethanolamine => (GlcN)1 (Ino(acyl)-P)1 (Man)4 (EtN)2 (P)2. Phosphatidylethanolamine + G00140 <=> 1,2-Diacyl-sn-glycerol + G00141 (R05923, EC 2.7.-.-). Catalysed by GPI ethanolamine phosphate transferase 2/3 subunit F: PIGF.
(GlcN)1 (Ino(acyl)-P)1 (Man)4 (EtN)2 (P)2 + Phosphatidylethanolamine => (GlcN)1 (Ino(acyl)-P)1 (Man)4 (EtN)3 (P)3. Phosphatidylethanolamine + G00141 <=> 1,2-Diacyl-sn-glycerol + G00151 (R05924, EC 2.7.-.-). Catalysed by GPI ethanolamine phosphate transferase 2/3 subunit F: PIGF.
C22972 => Hexadecanoic acid + C22966. C22972 + H2O <=> C22966 + Hexadecanoic acid (R12687, EC 3.-.-.-). Catalysed by GPI inositol-deacylase: PGAP1.
(GlcN)1 (Man)3 (EtN)2 (P)2 (protein)1 (Ino-P)1 => (GalNAc)1 (GlcN)1 (Man)3 (EtN)2 (P)2 (protein)1 (Ino-P)1. UDP-N-acetyl-D-galactosamine + G13046 <=> UDP + G13350 (R13390). Catalysed by post-GPI attachment to proteins factor 4: PGAP4 (104264801).

Other genes on the map:
PIGK (104256026): GPI-anchor transamidase subunit K [K05290]
PIGS (104255030): GPI-anchor transamidase subunit S [K05291]
PIGT (104256841): GPI-anchor transamidase subunit T [K05292]
PIGU (104250767): GPI-anchor transamidase subunit U [K05293]

This pathway is Glycosylphosphatidylinositol (GPI)-anchor biosynthesis - Gavia stellata (red-throated loon).
KEGG pathway gste00563
Class: Metabolism > Glycan biosynthesis and metabolism
